Organism: Pseudomonas mosselii. Proteins placed by automatic annotation (unreviewed entries).

Other members. Genes: efp (FEM01_10930, A0A5R8Z7J9)

Pathway: polypeptide chain elongation (protein biosynthesis) in Pseudomonas mosselii.
